Pathway: Glycerolipid metabolism - Bradyrhizobium oligotrophicum
KEGG pathway aol00561
Organism: Bradyrhizobium oligotrophicum (Prokaryotes > Bacteria > Alphaproteobacteria > Bradyrhizobium)
Genes are placed on KEGG's reference pathway by orthology. The organism may not use every step.
Class: Metabolism > Lipid metabolism

Reactions:
* 1-Acyl-sn-glycerol 3-phosphate => Phosphatidate. Phosphatidate + CoA <=> 1-Acyl-sn-glycerol 3-phosphate + Acyl-CoA (R02241, EC 2.3.1.51). Catalysed by 1-acyl-sn-glycerol-3-phosphate acyltransferase: S58_11560.
* Glycerol => sn-Glycerol 3-phosphate. ATP + Glycerol <=> ADP + sn-Glycerol 3-phosphate (R00847, EC 2.7.1.30). Catalysed by glycerol kinase: S58_66420.
* Acyl phosphate + sn-Glycerol 3-phosphate => 1-Acyl-sn-glycerol 3-phosphate. Acyl phosphate + sn-Glycerol 3-phosphate <=> 1-Acyl-sn-glycerol 3-phosphate + Orthophosphate (R12241, EC 2.3.1.275). Catalysed by acyl phosphate:glycerol-3-phosphate acyltransferase: S58_32390.
* 1,2-Diacyl-sn-glycerol => Phosphatidate. ATP + 1,2-Diacyl-sn-glycerol <=> ADP + Phosphatidate (R02240, EC 2.7.1.107). Catalysed by diacylglycerol kinase (ATP): S58_29720.
* 1,2-Diacyl-sn-glycerol => 1,2-Diacyl-3-alpha-D-glucosyl-sn-glycerol. UDP-glucose + 1,2-Diacyl-sn-glycerol <=> UDP + 1,2-Diacyl-3-alpha-D-glucosyl-sn-glycerol (R10850, EC 2.4.1.337). Catalysed by 1,2-diacylglycerol 3-alpha-glucosyltransferase/glucuronosyltransferase: S58_19170.
* Glycerone => Glycerone phosphate. Phosphoenolpyruvate + Glycerone <=> Pyruvate + Glycerone phosphate (R01012, EC 2.7.1.121). Catalysed by phosphoenolpyruvate---glycerone phosphotransferase subunit DhaK: S58_43120; phosphoenolpyruvate---glycerone phosphotransferase subunit DhaL: S58_43170; phosphoenolpyruvate---glycerone phosphotransferase subunit DhaM: S58_43160.
* D-Glyceraldehyde <=> D-Glycerate. D-Glyceraldehyde + NAD+ + H2O <=> D-Glycerate + NADH + H+ (R01752, EC 1.2.1.3). Catalysed by aldehyde dehydrogenase (NAD+): S58_41550, S58_45850, S58_51290, S58_60490.
* D-Glycerate => 2-Phospho-D-glycerate. D-Glycerate + ATP <=> 2-Phospho-D-glycerate + ADP (R08572, EC 2.7.1.165). Catalysed by glycerate 2-kinase: S58_66570.
* Acyl-[acyl-carrier protein] => Acyl phosphate. Acyl-[acyl-carrier protein] + Orthophosphate <=> Acyl phosphate + Acyl-carrier protein (R12240, EC 2.3.1.274). Catalysed by phosphate acyltransferase: S58_33310.

Other genes on the map:
* S58_33840: alpha/beta-hydrolase-like protein
